Organism: Chlamydomonas reinhardtii
Source: MapMan bin assignment (PLAZA 5.0)

Ribosome biogenesis (167):
CHLRE_10g466250v5, CHLRE_16g660150v5, CHLRE_03g159900v5, CHLRE_06g254150v5, CHLRE_01g002201v5, CHLRE_13g573050v5, CHLRE_12g498900v5, CHLRE_17g734628v5, CHLRE_10g441400v5, CHLRE_12g484050v5, CHLRE_01g040000v5, CHLRE_13g564950v5, CHLRE_07g348250v5, CHLRE_07g325712v5, CHLRE_10g442000v5, CHLRE_12g528950v5, CHLRE_01g052200v5, CHLRE_02g145250v5, CHLRE_05g237700v5, CHLRE_06g275100v5, CHLRE_11g478966v5, CHLRE_10g417700v5, CHLRE_01g031750v5, CHLRE_16g661050v5, CHLRE_12g525200v5,
CHLRE_12g514500v5, CHLRE_16g649600v5, CHLRE_02g095121v5, CHLRE_12g535851v5, CHLRE_12g498250v5, CHLRE_10g459600v5, CHLRE_17g701650v5, CHLRE_10g417950v5, CHLRE_04g218850v5, CHLRE_17g718650v5, CHLRE_07g347400v5, CHLRE_12g502800v5, CHLRE_06g249250v5, CHLRE_06g257150v5, CHLRE_01g047750v5, CHLRE_10g420750v5, CHLRE_07g331900v5, CHLRE_06g273413v5, CHLRE_04g211800v5, CHLRE_07g332800v5, CHLRE_03g161800v5, CHLRE_13g604650v5, CHLRE_14g617900v5, CHLRE_05g238900v5, CHLRE_11g467578v5,
CHLRE_10g467100v5, CHLRE_16g659600v5, CHLRE_12g529400v5, CHLRE_06g272800v5, CHLRE_02g091100v5, CHLRE_01g068377v5, CHLRE_08g359750v5, CHLRE_09g391652v5, CHLRE_09g388200v5, CHLRE_12g537800v5, CHLRE_09g411100v5, CHLRE_12g532550v5, CHLRE_09g400650v5, CHLRE_10g450879v5, CHLRE_01g000600v5, CHLRE_07g357850v5, CHLRE_06g278222v5, CHLRE_10g459250v5, CHLRE_13g573351v5, CHLRE_12g510450v5, CHLRE_15g640250v5, CHLRE_07g323550v5, CHLRE_17g716400v5, CHLRE_12g533050v5, CHLRE_01g007051v5,
CHLRE_04g218300v5, CHLRE_10g428750v5, CHLRE_08g370601v5, CHLRE_06g278175v5, CHLRE_12g512600v5, CHLRE_11g480150v5, CHLRE_03g196850v5, CHLRE_17g738300v5, CHLRE_10g438700v5, CHLRE_16g682300v5, CHLRE_10g430400v5, CHLRE_09g397697v5, CHLRE_02g104650v5, CHLRE_06g272950v5, CHLRE_14g621450v5, CHLRE_12g529651v5, CHLRE_02g101350v5, CHLRE_07g325746v5, CHLRE_02g075700v5, CHLRE_01g032250v5, CHLRE_13g606850v5, CHLRE_16g666301v5, CHLRE_13g568650v5, CHLRE_03g203450v5, CHLRE_16g683793v5,
CHLRE_12g504200v5, CHLRE_12g528750v5, CHLRE_01g063267v5, CHLRE_04g214503v5, CHLRE_02g106600v5, CHLRE_03g197000v5, CHLRE_11g478950v5, CHLRE_10g456200v5, CHLRE_12g494050v5, CHLRE_13g567850v5, CHLRE_12g520500v5, CHLRE_06g251350v5, CHLRE_17g729050v5, CHLRE_08g382500v5, CHLRE_02g115200v5, CHLRE_12g549700v5, CHLRE_16g685900v5, CHLRE_12g489153v5, CHLRE_06g290950v5, CHLRE_03g170750v5, CHLRE_13g568900v5, CHLRE_06g261700v5, CHLRE_06g278135v5, CHLRE_06g248800v5, CHLRE_06g289550v5,
CHLRE_01g042900v5, CHLRE_06g308250v5, CHLRE_08g358556v5, CHLRE_06g255950v5, CHLRE_03g172950v5, CHLRE_02g146000v5, CHLRE_16g679450v5, CHLRE_09g398104v5, CHLRE_06g310700v5, CHLRE_08g368500v5, CHLRE_07g351750v5, CHLRE_17g701200v5, CHLRE_01g027000v5, CHLRE_03g207050v5, CHLRE_14g630100v5, CHLRE_10g454100v5, CHLRE_07g347300v5, CHLRE_10g432800v5, CHLRE_07g318702v5, CHLRE_08g360900v5, CHLRE_02g143050v5, CHLRE_06g260850v5, CHLRE_02g095400v5, CHLRE_10g459500v5, CHLRE_16g683500v5,
CHLRE_01g019200v5, CHLRE_01g011000v5, CHLRE_05g234637v5, CHLRE_07g340050v5, CHLRE_01g017500v5, CHLRE_06g273600v5, CHLRE_02g077300v5, CHLRE_17g710100v5, CHLRE_01g039250v5, CHLRE_02g102250v5, CHLRE_06g282500v5, CHLRE_17g726650v5, CHLRE_13g585150v5, CHLRE_01g020950v5, CHLRE_12g507300v5, CHLRE_02g081550v5, CHLRE_07g344050v5

Aminoacyl-tRNA synthetase activities (40):
CHLRE_01g046652v5 CHLRE_10g421600v5 CHLRE_03g193800v5 CHLRE_09g390986v5 CHLRE_13g578451v5 CHLRE_16g689871v5 CHLRE_02g142352v5 CHLRE_08g368900v5 CHLRE_12g522350v5 CHLRE_13g603900v5 CHLRE_09g406200v5 CHLRE_03g160500v5 CHLRE_11g467547v5 CHLRE_10g439400v5 CHLRE_13g606050v5 CHLRE_02g079600v5 CHLRE_03g189400v5 CHLRE_07g350500v5 CHLRE_02g082877v5 CHLRE_02g087950v5 CHLRE_09g389430v5 CHLRE_06g279150v5 CHLRE_05g238322v5 CHLRE_05g233800v5 CHLRE_08g364650v5
CHLRE_12g537100v5 CHLRE_01g069472v5 CHLRE_10g429100v5 CHLRE_12g487100v5 CHLRE_03g143887v5 CHLRE_07g313700v5 CHLRE_10g433000v5 CHLRE_03g169850v5 CHLRE_03g145727v5 CHLRE_06g296250v5 CHLRE_06g273300v5 CHLRE_03g145967v5 CHLRE_16g651750v5 CHLRE_14g614900v5 CHLRE_02g143200v5

MRNA quality control (18):
CHLRE_09g387300v5 CHLRE_09g388615v5 CHLRE_02g092500v5 CHLRE_07g325715v5 CHLRE_06g284750v5 CHLRE_17g734961v5 CHLRE_12g488100v5 CHLRE_03g164950v5 CHLRE_12g526750v5 CHLRE_17g729250v5 CHLRE_11g467639v5 CHLRE_09g392692v5 CHLRE_03g199647v5 CHLRE_07g347700v5 CHLRE_06g279250v5 CHLRE_13g587050v5 CHLRE_16g678050v5 CHLRE_06g252100v5

Translation initiation (31):
- CHLRE_06g298100v5 (uncharacterized protein)
- CHLRE_08g375900v5 (uncharacterized protein)
- CHLRE_02g078100v5 (uncharacterized protein)
- CHLRE_16g654500v5 (uncharacterized protein)
- CHLRE_16g662902v5 (uncharacterized protein)
- CHLRE_12g502200v5 (uncharacterized protein)
- CHLRE_01g015600v5 (uncharacterized protein)
- CHLRE_12g490000v5 (uncharacterized protein)
- CHLRE_01g039300v5 (uncharacterized protein)
- CHLRE_17g697450v5 (uncharacterized protein)
- CHLRE_16g687518v5 (uncharacterized protein)
- CHLRE_13g564250v5 (uncharacterized protein)
- CHLRE_02g098450v5 (uncharacterized protein)
- CHLRE_16g676314v5 (uncharacterized protein)
- CHLRE_11g478128v5 (uncharacterized protein)
- CHLRE_04g217550v5 (uncharacterized protein)
- CHLRE_03g207825v5 (uncharacterized protein)
- CHLRE_06g269450v5 (uncharacterized protein)
- CHLRE_09g417200v5 (uncharacterized protein)
- CHLRE_06g298650v5 (uncharacterized protein)
- CHLRE_12g531550v5 (uncharacterized protein)
- CHLRE_06g298350v5 (uncharacterized protein)
- CHLRE_12g498100v5 (uncharacterized protein)
- CHLRE_12g515650v5 (uncharacterized protein)
- CHLRE_12g558650v5 (uncharacterized protein)
- CHLRE_05g242300v5 (uncharacterized protein)
- CHLRE_06g251600v5 (uncharacterized protein)
- CHLRE_03g194400v5 (uncharacterized protein)
- CHLRE_03g190100v5 (uncharacterized protein)
- CHLRE_02g103550v5 (uncharacterized protein)
- CHLRE_06g308850v5 (uncharacterized protein)

Translation elongation (10):
CHLRE_10g435550v5, CHLRE_12g516200v5, CHLRE_08g376150v5, CHLRE_10g434300v5, CHLRE_09g408500v5, CHLRE_01g033091v5, CHLRE_01g018950v5, CHLRE_02g097400v5, CHLRE_08g369800v5, CHLRE_05g233300v5

Translation termination (1):
- CHLRE_09g409350v5 (uncharacterized protein)

Organelle machinery (68):
- CHLRE_09g415950v5 (uncharacterized protein)
- CHLRE_02g088900v5 (uncharacterized protein)
- CHLRE_12g560550v5 (uncharacterized protein)
- CHLRE_12g493950v5 (uncharacterized protein)
- CHLRE_13g588310v5 (uncharacterized protein)
- CHLRE_12g558000v5 (uncharacterized protein)
- CHLRE_06g293700v5 (uncharacterized protein)
- CHLRE_08g376800v5 (uncharacterized protein)
- CHLRE_06g289350v5 (uncharacterized protein)
- CHLRE_01g052350v5 (uncharacterized protein)
- CHLRE_09g405200v5 (uncharacterized protein)
- CHLRE_03g156050v5 (uncharacterized protein)
- CHLRE_02g076250v5 (uncharacterized protein)
- CHLRE_17g727350v5 (uncharacterized protein)
- CHLRE_10g436600v5 (uncharacterized protein)
- CHLRE_03g181350v5 (uncharacterized protein)
- CHLRE_02g145000v5 (uncharacterized protein)
- CHLRE_01g030050v5 (uncharacterized protein)
- CHLRE_16g673617v5 (uncharacterized protein)
- CHLRE_02g118950v5 (uncharacterized protein)
- CHLRE_05g248600v5 (uncharacterized protein)
- CHLRE_06g265800v5 (uncharacterized protein)
- CHLRE_03g195650v5 (uncharacterized protein)
- CHLRE_12g494750v5 (uncharacterized protein)
- CHLRE_06g272850v5 (uncharacterized protein)
- CHLRE_10g423650v5 (uncharacterized protein)
- CHLRE_12g556050v5 (uncharacterized protein)
- CHLRE_07g352850v5 (uncharacterized protein)
- CHLRE_04g217932v5 (uncharacterized protein)
- CHLRE_12g545177v5 (uncharacterized protein)
- CHLRE_17g722200v5 (uncharacterized protein)
- CHLRE_16g691000v5 (uncharacterized protein)
- CHLRE_13g581650v5 (uncharacterized protein)
- CHLRE_48g761197v5 (uncharacterized protein)
- CHLRE_04g218700v5 (uncharacterized protein)
- CHLRE_03g172100v5 (uncharacterized protein)
- CHLRE_01g039650v5 (uncharacterized protein)
- CHLRE_07g330450v5 (uncharacterized protein)
- CHLRE_12g520600v5 (uncharacterized protein)
- CHLRE_06g259150v5 (uncharacterized protein)
- CHLRE_01g039750v5 (uncharacterized protein)
- CHLRE_09g394750v5 (uncharacterized protein)
- CHLRE_02g108850v5 (uncharacterized protein)
- CHLRE_09g392729v5 (uncharacterized protein)
- CHLRE_01g001550v5 (uncharacterized protein)
- CHLRE_10g462950v5 (uncharacterized protein)
- CHLRE_05g237450v5 (uncharacterized protein)
- CHLRE_01g010864v5 (uncharacterized protein)
- CHLRE_11g479500v5 (uncharacterized protein)
- CHLRE_16g652550v5 (uncharacterized protein)
- CHLRE_02g083950v5 (uncharacterized protein)
- CHLRE_10g435500v5 (uncharacterized protein)
- CHLRE_16g659950v5 (uncharacterized protein)
- CHLRE_13g580850v5 (uncharacterized protein)
- CHLRE_11g476800v5 (uncharacterized protein)
- CHLRE_01g017300v5 (uncharacterized protein)
- CHLRE_07g341850v5 (uncharacterized protein)
- CHLRE_06g264300v5 (uncharacterized protein)
- CHLRE_01g022250v5 (uncharacterized protein)
- CHLRE_05g234659v5 (uncharacterized protein)
- CHLRE_14g612450v5 (uncharacterized protein)
- CHLRE_16g653601v5 (uncharacterized protein)
- CHLRE_06g263050v5 (uncharacterized protein)
- CHLRE_01g052100v5 (uncharacterized protein)
- CHLRE_06g264350v5 (uncharacterized protein)
- CHLRE_08g365400v5 (uncharacterized protein)
- CHLRE_12g519180v5 (uncharacterized protein)
- CHLRE_17g747347v5 (uncharacterized protein)

MapMan bin: Protein biosynthesis
Identifier: 17
Child terms with annotated genes: Protein biosynthesis > ribosome biogenesis (167); Protein biosynthesis > aminoacyl-tRNA synthetase activities (40); Protein biosynthesis > mRNA quality control (18); Protein biosynthesis > translation initiation (31); Protein biosynthesis > translation elongation (10); Protein biosynthesis > translation termination (1); Protein biosynthesis > organelle machinery (68)
